Amino acid metabolism > biosynthesis > glutamate family > histidine > ATP phosphoribosyl transferase
Petunia axillaris, MapMan bin assignment (PLAZA 5.0)

Identifier: 4.1.1.2.2
Parent bin: Amino acid metabolism > biosynthesis > glutamate family > histidine

Genes assigned to this bin (2):
- Peaxi162Scf00002g02511
- Peaxi162Scf00011g00092
